One subsystem of EMBL GEMs Indibacter alkaliphilus LW1, a genome-scale metabolic model of Indibacter alkaliphilus LW1: 8 reactions and 5 genes.
The model file names no subsystems; reactions are grouped by the subsystem or pathway that their identifiers have in BiGG, VMH, KEGG or MetaCyc, so a group may be only a fragment of its pathway.

1. 4 hydroxyphenylacetate 3 monooxygenase FADH2, EC 1.14.14.9
   FADH2 + O2 + 4-Hydroxyphenylacetate => FAD + H2O + 3-4-Dihydroxyphenylacetate  (cytosol)
   Genes: WP_009034684.1

2. 3 4 dihydroxyphenylacetate 2 3 dioxygenase, EC 1.13.11.15
   O2 + 3-4-Dihydroxyphenylacetate => H+ + 2-Hydroxy-5-carboxymethylmuconate-Semialdehyde  (cytosol)

3. 4 carboxy 2 hydroxymuconate 6 semialdehyde dehydrogenase, EC 1.2.1.60
   H2O + NAD+ + 2-Hydroxy-5-carboxymethylmuconate-Semialdehyde => 2 H+ + NADH + 5-Carboxymethyl-2-hydroxymuconate  (cytosol)
   Genes: WP_009032416.1

4. 5 carboxymethyl 2 hydroxymuconate delta isomerase, EC 5.3.3.10
   5-Carboxymethyl-2-hydroxymuconate => 5-Carboxy-2-oxohept-3-enedioate  (cytosol)
   Genes: WP_040490625.1

5. 5 carboxy 2 oxohept 3 enedioate decarboxylation
   H+ + 5-Carboxy-2-oxohept-3-enedioate => CO2 + 2-Hydroxyhepta-2-4-dienedioate  (cytosol)
   Genes: WP_009035798.1

6. 2hh24dd hydratase
   H2O + 2-Hydroxyhepta-2-4-dienedioate => 4-Hydroxy-2-ketopimelate  (cytosol)

7. 4h2kpi Lyase, EC 4.1.2.52
   4-Hydroxy-2-ketopimelate => Pyruvate + Succinic semialdehyde  (cytosol)

8. 4 hydroxyphenylacetate 3 monooxygenase nadh, EC 1.14.14.9
   H+ + NADH + O2 + 4-Hydroxyphenylacetate => H2O + NAD+ + 3-4-Dihydroxyphenylacetate  (cytosol)
   Genes: WP_009034682.1 or WP_009034684.1

Subsystem: 4 hydroxyphenylacetate catabolism